superpathway of geranylgeranyldiphosphate biosynthesis I (via mevalonate)

Organism: Cucumis melo
Source: MuskmelonCyc enzyme list, placed on PMN pathways by enzyme name (computationally predicted pathway/genome database)

Reaction steps:
[trans, trans-farnesyl diphosphate biosynthesis]
1. prenyl diphosphate <=> 3-methylbut-3-en-1-yl diphosphate (EC 5.3.3.2; IPPISOM-RXN)
   enzyme: isopentenyl-diphosphate Delta-isomerase, encoded by MELO3C023478.2, MELO3C023479.2, MELO3C010053.2, MELO3C008717.2
2. prenyl diphosphate + 3-methylbut-3-en-1-yl diphosphate => geranyl diphosphate + diphosphate (EC 2.5.1.1; GPPSYN-RXN)
   enzyme: geranyl diphosphate synthase, encoded by MELO3C007109.2, MELO3C013320.2, MELO3C024982.2
3. geranyl diphosphate + 3-methylbut-3-en-1-yl diphosphate => (2E,6E)-farnesyl diphosphate + diphosphate (EC 2.5.1.10; FPPSYN-RXN)
   enzyme: farnesyl diphosphate synthase, encoded by MELO3C024967.2, MELO3C024982.2
   follows step 1
[geranylgeranyl diphosphate biosynthesis]
4. (2E,6E)-farnesyl diphosphate + 3-methylbut-3-en-1-yl diphosphate => geranylgeranyl diphosphate + diphosphate (EC 2.5.1.29; FARNESYLTRANSTRANSFERASE-RXN)
   enzyme: geranylgeranyl diphosphate synthase, encoded by MELO3C016140.2, MELO3C007490.2, MELO3C013157.2, MELO3C013320.2, MELO3C020952.2
[mevalonate pathway I]
5. 2 acetyl-CoA <=> acetoacetyl-CoA + coenzyme A (EC 2.3.1.16, 2.3.1.9; ACETYL-COA-ACETYLTRANSFER-RXN)
   enzyme: acetyl-CoA acetyltransferase, encoded by MELO3C024190.2, MELO3C026065.2
6. acetoacetyl-CoA + H2O + acetyl-CoA => H+ + coenzyme A + (S)-3-hydroxy-3-methylglutaryl-CoA (EC 2.3.3.10; HYDROXYMETHYLGLUTARYL-COA-SYNTHASE-RXN)
   enzyme: hydroxymethyl glutaryl-CoA synthase, encoded by MELO3C014017.2
7. 2 H+ + 2 NADPH + (S)-3-hydroxy-3-methylglutaryl-CoA <=> 2 NADP+ + coenzyme A + (R)-mevalonate (EC 1.1.1.34; 1.1.1.34-RXN)
   enzyme: hydroxymethylglutaryl-CoA reductase, encoded by MELO3C015691.2, MELO3C013480.2, MELO3C026512.2
8. (R)-mevalonate + ATP <=> H+ + (R)-5-phosphomevalonate + ADP (EC 2.7.1.36; MEVALONATE-KINASE-RXN)
   enzyme: mevalonate kinase, encoded by MELO3C004278.2, MELO3C004281.2
9. (R)-5-phosphomevalonate + ATP <=> (R)-mevalonate diphosphate + ADP (EC 2.7.4.2; PHOSPHOMEVALONATE-KINASE-RXN)
   enzyme: phosphomevalonate kinase, encoded by MELO3C003445.2
10. (R)-mevalonate diphosphate + ATP => phosphate + CO2 + 3-methylbut-3-en-1-yl diphosphate + ADP (EC 4.1.1.33; DIPHOSPHOMEVALONTE-DECARBOXYLASE-RXN)
   enzyme: diphosphomevalonate decarboxylase, encoded by MELO3C012357.2

Genes (22): MELO3C023478.2, MELO3C023479.2, MELO3C010053.2, MELO3C008717.2, MELO3C007109.2, MELO3C013320.2, MELO3C024982.2, MELO3C024967.2, MELO3C016140.2, MELO3C007490.2, MELO3C013157.2, MELO3C020952.2, MELO3C024190.2, MELO3C026065.2, MELO3C014017.2, MELO3C015691.2, MELO3C013480.2, MELO3C026512.2, MELO3C004278.2, MELO3C004281.2, MELO3C003445.2, MELO3C012357.2

Identifier: PWY-5910
Synonyms: GGPP biosynthesis
Pathway class: Diterpenoid Biosynthesis; Geranylgeranyl Diphosphate Biosynthesis
Sub-pathways: geranylgeranyl diphosphate biosynthesis; trans, trans-farnesyl diphosphate biosynthesis; mevalonate pathway I
Linked pathways: geranylgeranyl diphosphate -> geranylgeranyl diphosphate + a protein that ends with a CaaL sequence => a geranylgeranylated protein that ends with a CaaL sequence + diphosphate -> geranylgeranyl diphosphate + a protein that ends with a CaaL sequence => a geranylgeranylated protein that ends with a CaaL sequence + diphosphate
Evidence in the reference record: computational

Summary (from the reference record of this pathway):
Geranylgeranyl diphosphate (also known as geranylgeranyl pyrophosphate, or GGPP) is a crucial compound involved in the biosynthesis of a number of classes of metabolites and geranylgeranyl diphosphate is also used in posttranslational modifications of proteins (geranylgeranylation) which is important for membrane adhesion as well as the function of some proteins [PMID 11500541, 16183844]. In Arabidopsis, GGPP can be made in the cytosol, via mevalonate (depicted in this pathway), or in the plastid, via MEP, (shown in superpathway of geranylgeranyl diphosphate biosynthesis II (via MEP)). The GGPP made in these different locations has different fates. In plants, cytosolic GGPP is mainly used in the geranylgeranylation of proteins [PMID 12427975]. The GGPP synthesized in the plastids is an intermediate in the biosynthesis of essentail compounds such as chlorophylls, carotenoids, tocopherols, plastoquinones, and gibberellins [PMID 12427975], as well as a variety of secondary metabolites. GGPP may be synthesized from (2E,6E)-farnesyl diphosphate either by dedicated enzymes, such as the farnesyltranstransferase of Saccharomyces cerevisiae S288C, or by the action of polyprenyl transferases such as the solanesyl diphosphate synthase from Rhodobacter capsulatus or octaprenyl diphosphate synthase from Escherichia coli K12. It should be noted that the building blocks for (2E,6E)-farnesyl diphosphate are synthesized in different organisms by different pathways. While most eukaryotes and some bacteria use the mevalonate pathway I, most bacteria, as well as green algae utilize the methylerythritol phosphate pathway I (as described in the two superpathways superpathway of geranylgeranyldiphosphate biosynthesis I (via mevalonate) and superpathway of geranylgeranyl diphosphate biosynthesis II (via MEP)).
